Organism: Mycobacterium shimoidei. Proteins placed by automatic annotation (unreviewed entries).

Member: coproporphyrinogen III oxidase (coproporphyrin-forming) (EC 1.3.3.15). Genes: MSP7336_03984 (A0A375Z3I5)
  coproporphyrinogen III + 3 O2 = coproporphyrin III + 3 H2O2 [RHEA:43436]
Member: coproporphyrin ferrochelatase (EC 4.99.1.9). Genes: cpfC (MSP7336_03749, A0A375Z3G0)
  Fe-coproporphyrin III + 2 H(+) = coproporphyrin III + Fe(2+) [RHEA:49572]

Pathway: protoheme biosynthesis (porphyrin-containing compound metabolism) in Mycobacterium shimoidei.
